Biosynthesis of various plant secondary metabolites - Hydrogenimonas sp. MAG
KEGG pathway hyo00999
Organism: Hydrogenimonas sp. MAG (Prokaryotes > Bacteria > Campylobacterota > Hydrogenimonas)
Genes are placed on KEGG's reference pathway by orthology. The organism may not use every step.
Class: Metabolism > Biosynthesis of other secondary metabolites

[Reactions]
  L-Methionine => S-Adenosyl-L-methionine. Orthophosphate + Diphosphate + S-Adenosyl-L-methionine <=> ATP + L-Methionine + H2O (R00177, EC 2.5.1.6). Catalysed by S-adenosylmethionine synthetase: NNO_1771.
  3-Dehydroshikimate => 3,5-Dehydroshikimate. 3-Dehydroshikimate + NADP+ <=> 3,5-Dehydroshikimate + NADPH + H+ (R12885, EC 1.1.1.25). Catalysed by shikimate dehydrogenase: NNO_0694.
